KDO(2)-lipid A biosynthesis in Desulfobacula phenolica

Class: Glycolipid biosynthesis. Proteins placed by automatic annotation (unreviewed entries).

Other members. Genes: acpP (SAMN04487931_106240, A0A1H2HHT6), acpP (SAMN04487931_108187, A0A1H2IHH6)
